Alternate Carbon Metabolism in Paenibacillus durus DSM 1735
Subsystem of EMBL GEMs Paenibacillus durus DSM 1735, a genome-scale metabolic model of Paenibacillus durus DSM 1735. It holds 71 reactions and 88 genes.
The model file names no subsystems; reactions are grouped by the subsystem or pathway that their identifiers have in BiGG, VMH, KEGG or MetaCyc, so a group may be only a fragment of its pathway.

1. 2-dehydro-D-gluconate reductase (NADH)
   H+ + Nicotinamide adenine dinucleotide - reduced + 2-Dehydro-D-gluconate -> D-Gluconate + Nicotinamide adenine dinucleotide  (cytosol)
   Genes: WP_042205845.1

2. 5-dehydro-D-gluconate reductase, EC 1.1.1.69
   5-Dehydro-D-gluconate + H+ + Nicotinamide adenine dinucleotide phosphate - reduced <-> D-Gluconate + Nicotinamide adenine dinucleotide phosphate  (cytosol)
   Genes: WP_042206882.1 or WP_081949505.1

3. Gluconokinase, EC 2.7.1.12
   ATP + D-Gluconate -> 6-Phospho-D-gluconate + ADP + H+  (cytosol)
   Genes: WP_042204644.1

4. 2-dehydro-D-gluconate reductase (NADPH), EC 1.1.1.215
   H+ + Nicotinamide adenine dinucleotide phosphate - reduced + 2-Dehydro-D-gluconate -> D-Gluconate + Nicotinamide adenine dinucleotide phosphate  (cytosol)
   Genes: WP_042205845.1

5. 2hh24dd hydratase
   H2O + 2-Hydroxyhepta-2-4-dienedioate -> 2,4-Dihydroxyhept-2-enedioate  (cytosol)
   Genes: WP_042205168.1

6. 2,4-dihydroxyhept-2-ene-1,7-dioic acid aldolase, EC 4.1.2.52
   2,4-Dihydroxyhept-2-enedioate -> Pyruvate + Succinic semialdehyde  (cytosol)

7. N-acetylmuramate 6-phosphate hydrolase, EC 4.2.1.126
   N-acetylmuramate 6-phosphate + H2O -> N-Acetyl-D-glucosamine 6-phosphate + D-Lactate  (cytosol)
   Genes: WP_042205882.1

8. N-acetylglucosamine-6-phosphate deacetylase, EC 3.5.1.25
   N-Acetyl-D-glucosamine 6-phosphate + H2O -> Acetate + D-Glucosamine 6-phosphate  (cytosol)
   Genes: WP_042207972.1

9. Glucosamine-6-phosphate deaminase, EC 3.5.99.6
   D-Glucosamine 6-phosphate + H2O -> D-Fructose 6-phosphate + Ammonium  (cytosol)
   Genes: WP_042207971.1

10. Mannitol-1-phosphate 5-dehydrogenase, EC 1.1.1.17
   D-Mannitol 1-phosphate + Nicotinamide adenine dinucleotide <-> D-Fructose 6-phosphate + H+ + Nicotinamide adenine dinucleotide - reduced  (cytosol)
   Genes: WP_042205850.1

11. Mannose-6-phosphate isomerase, EC 5.3.1.8
   D-Mannose 6-phosphate <-> D-Fructose 6-phosphate  (cytosol)
   Genes: WP_042205705.1 or WP_042207991.1

12. N-acetylmannosamine 6-phosphate epimerase, EC 5.1.3.9
   N-Acetyl-D-mannosamine 6-phosphate <-> N-Acetyl-D-glucosamine 6-phosphate  (cytosol)

13. N-Acetylneuraminate lyase, EC 4.1.3.3
   N-Acetylneuraminate -> N-Acetyl-D-mannosamine + Pyruvate  (cytosol)

14. N-acetyl-D-mannosamine kinase, EC 2.7.1.60
   N-Acetyl-D-mannosamine + ATP -> N-Acetyl-D-mannosamine 6-phosphate + ADP + H+  (cytosol)
   Genes: WP_042204639.1

15. Alcohol dehydrogenase (glycerol), EC 1.1.1.72
   D-Glyceraldehyde + H+ + Nicotinamide adenine dinucleotide - reduced <-> Glycerol + Nicotinamide adenine dinucleotide  (cytosol)
   Genes: WP_042206603.1

16. Glycerol dehydrogenase, EC 1.1.1.6
   Glycerol + Nicotinamide adenine dinucleotide -> Dihydroxyacetone + H+ + Nicotinamide adenine dinucleotide - reduced  (cytosol)
   Genes: WP_042208169.1 or WP_042208467.1 or WP_052410345.1

17. Glycerol kinase, EC 2.7.1.30
   ATP + Glycerol -> ADP + Glycerol 3-phosphate + H+  (cytosol)
   Genes: WP_042207346.1

18. Glycerol-3-phosphate dehydrogenase (NADP), EC 1.1.1.94
   Glycerol 3-phosphate + Nicotinamide adenine dinucleotide phosphate <-> Dihydroxyacetone phosphate + H+ + Nicotinamide adenine dinucleotide phosphate - reduced  (cytosol)
   Genes: WP_042207329.1

19. Alkaline phosphatase, EC 3.1.3.2
   Dihydroxyacetone phosphate + H2O -> Dihydroxyacetone + Phosphate  (cytosol)
   Genes: WP_042208436.1

20. Tagatose-bisphosphate aldolase, EC 4.1.2.40
   D-Tagatose 1,6-biphosphate <-> Dihydroxyacetone phosphate + Glyceraldehyde 3-phosphate  (cytosol)
   Genes: WP_042206874.1

21. Alcohol dehydrogenase (butanol), EC 1.1.1, 1.1.1.-
   Nicotinamide adenine dinucleotide + Butanol <-> Butanal + H+ + Nicotinamide adenine dinucleotide - reduced  (cytosol)
   Genes: WP_042206603.1

22. Allantoate amidohydrolase, EC 3.5.3.9
   Allantoate + 2 H+ + 2 H2O -> CO2 + 2 Ammonium + (-)-Ureidoglycolate  (cytosol)
   Genes: WP_042205751.1 or WP_042209375.1

23. L-fucose isomerase, EC 5.3.1.3
   D Arabinose <-> D-Ribulose  (cytosol)
   Genes: WP_042207004.1

24. 3,5-cyclic-nucleotide phosphodiesterase
   H2O + Cyclic diguanosine monophosphate -> H+ + 5-Phosphoguanylyl(3->5)guanosine  (cytosol)
   Genes: WP_042204828.1 or WP_042205177.1 or WP_042205235.1 or WP_042205735.1 or WP_042206018.1 or WP_042208716.1 or WP_081949462.1

25. Cytidine hydrolase, EC 3.2.2.8
   Cytidine + H2O -> Cytosine + D-Ribose  (cytosol)
   Genes: WP_042205661.1

26. Ribokinase, EC 2.7.1.15
   ATP + D-Ribose -> ADP + H+ + Alpha-D-Ribose 5-phosphate  (cytosol)

27. Phosphopentomutase, EC 5.4.2, 5.4.2.2, 5.4.2.7
   Alpha-D-Ribose 1-phosphate <-> Alpha-D-Ribose 5-phosphate  (cytosol)
   Genes: WP_042207389.1

28. 2-dehydro-3-deoxygluconokinase, EC 2.7.1.45
   2-Dehydro-3-deoxy-D-gluconate + ATP -> 2-Dehydro-3-deoxy-D-gluconate 6-phosphate + ADP + H+  (cytosol)
   Genes: WP_042207807.1

29. Beta-fructofuranosidase, EC 3.2.1.26
   H2O + Sucrose 6-phosphate -> D-Fructose + D-Glucose 6-phosphate  (cytosol)
   Genes: WP_042205548.1 or WP_042207786.1 or WP_052410446.1 or WP_081949618.1 or WP_081949788.1

30. Hexokinase (D-fructose:ATP), EC 2.7.1.4
   ATP + D-Fructose -> ADP + D-Fructose 6-phosphate + H+  (cytosol)
   Genes: WP_042206184.1 or WP_081949448.1

31. Phosphoglucomutase, EC 5.4.2.5
   D-Glucose 1-phosphate <-> D-Glucose 6-phosphate  (cytosol)
   Genes: WP_042205932.1 or WP_042208358.1

32. Fructose-1-phosphate kinase, EC 2.7.1.56
   ATP + D-Fructose 1-phosphate -> ADP + D-Fructose 1,6-bisphosphate + H+  (cytosol)
   Genes: WP_042205607.1

33. Galactarate dehydratase, EC 4.2.1.42
   D-Galactarate -> 5-Dehydro-4-deoxy-D-glucarate + H2O  (cytosol)

34. 5-dehydro-4-deoxyglucarate aldolase, EC 4.1.2.20
   5-Dehydro-4-deoxy-D-glucarate -> 2-Hydroxy-3-oxopropanoate + Pyruvate  (cytosol)
   Genes: WP_052409998.1

35. Hydroxypyruvate isomerase, EC 5.3.1.22
   Hydroxypyruvate <-> 2-Hydroxy-3-oxopropanoate  (cytosol)

36. Tartronate semialdehyde reductase, EC 1.1.1.60
   2-Hydroxy-3-oxopropanoate + H+ + Nicotinamide adenine dinucleotide - reduced <-> (R)-Glycerate + Nicotinamide adenine dinucleotide  (cytosol)
   Genes: WP_042205647.1 or WP_042205813.1 or WP_052410326.1

37. A-galactosidase (melibiose), EC 3.2.1.22
   H2O + Melibiose -> D-Galactose + D-Glucose  (cytosol)
   Genes: WP_042205006.1 or WP_042205231.1 or WP_042206699.1 or WP_052410262.1

38. Galactokinase, EC 2.7.1.6
   ATP + D-Galactose <-> ADP + Alpha-D-Galactose 1-phosphate + H+  (cytosol)
   Genes: WP_042205935.1

39. Galactitol-1-phosphate dehydrogenase, EC 1.1.1.251, 1.1.1.
   Galactitol 1-phosphate + Nicotinamide adenine dinucleotide <-> H+ + Nicotinamide adenine dinucleotide - reduced + D-Tagatose 6-phosphate  (cytosol)
   Genes: WP_042207954.1

40. Phosphofructokinase, EC 2.7.1.56
   ATP + D-Tagatose 6-phosphate -> ADP + H+ + D-Tagatose 1,6-biphosphate  (cytosol)
   Genes: WP_042206156.1 or WP_042206244.1

41. Hydroxypyruvate reductase (NADH), EC 1.1.1.81
   H+ + Hydroxypyruvate + Nicotinamide adenine dinucleotide - reduced -> (R)-Glycerate + Nicotinamide adenine dinucleotide  (cytosol)
   Genes: WP_042205845.1 or WP_042206388.1 or WP_042207343.1

42. Hydroxypyruvate reductase (NADPH), EC 1.1.1.81
   H+ + Hydroxypyruvate + Nicotinamide adenine dinucleotide phosphate - reduced -> (R)-Glycerate + Nicotinamide adenine dinucleotide phosphate  (cytosol)
   Genes: WP_042205845.1

43. Ketoinositol reductase
   Myo-Inositol + Nicotinamide adenine dinucleotide phosphate <-> H+ + Nicotinamide adenine dinucleotide phosphate - reduced + 2-Inosose  (cytosol)
   Genes: WP_042206577.1

44. B-galactosidase, EC 3.2.1.23
   H2O + Lactose -> D-Galactose + D-Glucose  (periplasm)

45. Lacaldehyde reductase (S-propane-1,2-diol forming), EC 1.1.1.77
   H+ + L-Lactaldehyde + Nicotinamide adenine dinucleotide - reduced <-> (S)-Propane-1,2-diol + Nicotinamide adenine dinucleotide  (cytosol)
   Genes: WP_042204822.1 or WP_042206617.1

46. 2-methylcitrate dehydratase, EC 4.2.1.79
   2-Methylcitrate -> Cis-2-Methylaconitate + H2O  (cytosol)

47. 2-methylisocitrate dehydratase, EC 4.2.1.99
   Cis-2-Methylaconitate + H2O <-> Methylisocitrate  (cytosol)
   Genes: WP_042205065.1

48. Maltodextrin glucosidase (maltoheptaose), EC 3.2.1.20
   H2O + Maltoheptaose -> D-Glucose + Maltohexaose  (cytosol)
   Genes: WP_042205006.1 or WP_042205539.1 or WP_052410262.1

49. Maltodextrin glucosidase (maltohexaose), EC 3.2.1.20
   H2O + Maltohexaose -> D-Glucose + Maltopentaose  (cytosol)
   Genes: WP_042205006.1 or WP_042205539.1 or WP_052410262.1

50. Maltodextrin glucosidase (maltopentaose), EC 3.2.1.74
   H2O + Maltopentaose -> D-Glucose + Maltotetraose  (cytosol)
   Genes: WP_042205006.1 or WP_042205539.1 or WP_052410262.1

51. Maltodextrin glucosidase (maltotetraose)
   H2O + Maltotetraose -> D-Glucose + Maltotriose  (cytosol)
   Genes: WP_042205006.1 or WP_042205539.1 or WP_052410262.1 or WP_081949540.1

52. Maltodextrin glucosidase (maltotriose), EC 3.2.1.20
   H2O + Maltotriose -> D-Glucose + Maltose  (cytosol)
   Genes: WP_042205006.1 or WP_042205539.1 or WP_052410262.1 or WP_081949540.1

53. Maltose trehalose isomerase, EC 5.4.99.16
   Trehalose <-> Maltose  (cytosol)
   Genes: WP_042204989.1

54. Methylmalonyl-CoA mutase
   Succinyl-CoA -> (S)-Methylmalonyl-CoA  (cytosol)

55. 2-Oxobutanoate formate lyase, EC 2.3.1.54
   2-Oxobutanoate + Coenzyme A -> Formate + Propanoyl-CoA  (cytosol)
   Genes: (WP_042206786.1 and WP_042206787.1) or (WP_042207496.1 and WP_042207497.1)

56. Phosphate acetyltransferase, EC 2.3.1.8
   Phosphate + Propanoyl-CoA -> Coenzyme A + Propanoyl phosphate  (cytosol)

57. Propionate kinase, EC 2.7.2.15
   ADP + Propanoyl phosphate <-> ATP + Propionate (n-C3:0)  (cytosol)
   Genes: WP_042207266.1

58. Phosphoglycolate phosphatase, EC 3.1.3.18
   2-Phosphoglycolate + H2O -> Glycolate + Phosphate  (cytosol)
   Genes: WP_042204641.1 or WP_042205932.1 or WP_042206856.1 or WP_042207012.1 or WP_042207525.1 or WP_042207541.1 or WP_042208043.1

59. Phosphomannomutase, EC 5.4.2.8
   D-Mannose 1-phosphate <-> D-Mannose 6-phosphate  (cytosol)
   Genes: WP_042208542.1

60. Mannose 6-phosphate phosphatase
   H2O + D-Mannose 6-phosphate -> D-Mannose + Phosphate  (cytosol)
   Genes: WP_042209412.1

61. Phosphopentomutase 2 (deoxyribose), EC 5.4.2.7
   2-Deoxy-D-ribose 1-phosphate <-> 2-Deoxy-D-ribose 5-phosphate  (cytosol)
   Genes: WP_042207389.1

62. Deoxyribose-phosphate aldolase, EC 4.1.2.4
   2-Deoxy-D-ribose 5-phosphate -> Acetaldehyde + Glyceraldehyde 3-phosphate  (cytosol)
   Genes: WP_042208272.1

63. Aldehyde dehydrogenase (acetaldehyde, NAD), EC 1.2.1.5
   Acetaldehyde + H2O + Nicotinamide adenine dinucleotide -> Acetate + 2 H+ + Nicotinamide adenine dinucleotide - reduced  (cytosol)
   Genes: WP_042204822.1 or WP_042205320.1

64. Sucrose hydrolyzing enzyme, EC 3.2.1.48
   H2O + Sucrose -> D-Fructose + D-Glucose  (cytosol)
   Genes: WP_042205539.1 or WP_042205548.1 or WP_042207786.1 or WP_052410446.1 or WP_081949403.1 or WP_081949618.1 or WP_081949788.1

65. Trehalose-6-phosphate hydrolase, EC 3.2.1.93
   H2O + Alpha,alpha'-Trehalose 6-phosphate -> D-Glucose 6-phosphate + D-Glucose  (cytosol)
   Genes: WP_042206579.1 or WP_081949485.1

66. UDPglucose 4-epimerase, EC 5.1.3.2
   UDPglucose <-> UDPgalactose  (cytosol)
   Genes: WP_042205375.1 or WP_042205936.1 or WP_042207975.1 or WP_042207986.1 or WP_042209673.1 or WP_081949539.1

67. Uridine hydrolase, EC 3.2.2.3
   H2O + Uridine -> D-Ribose + Uracil  (cytosol)
   Genes: WP_042205661.1

68. 4-methyl-2-oxopentaoate dehydrogenase (ferredoxin)
   4-Methyl-2-oxopentanoate + Coenzyme A + Ferredoxin (oxidized form 4:2) <-> CO2 + H+ + Isovaleryl-CoA + Ferredoxin (reduced form 4:2)  (cytosol)

69. 3-methyl-2-oxopentanoate dehydrogenase (ferredoxin)
   (S)-3-Methyl-2-oxopentanoate + Coenzyme A + Ferredoxin (oxidized form 4:2) <-> CO2 + H+ + 2-Methylbutanoyl-CoA + Ferredoxin (reduced form 4:2)  (cytosol)

70. Xylose isomerase, EC 5.3.1.5
   D-Xylose <-> D-Xylulose  (cytosol)

71. Xylulokinase, EC 2.7.1.17
   ATP + D-Xylulose -> ADP + H+ + D-Xylulose 5-phosphate  (cytosol)